Pathway: Bacterial invasion of epithelial cells - Anomalospiza imberbis (cuckoo-finch)
KEGG pathway aib05100
Organism: Anomalospiza imberbis (cuckoo-finch) (Eukaryotes > Animals > Birds > Passeriformes)
Genes are placed on KEGG's reference pathway by orthology. The organism may not use every step.
Only part of this genome's gene assignments is listed here.
Class: Human Diseases > Infectious disease: bacterial

Interactions and regulation (reference wiring, genes placed by orthology):
  137481492 [CDH1] activates CTNNB1.
  CTNNB1 is linked to CTNNA2/CTNNA3/CTNNA1 (relation type not given).
  CBL ubiquitinates MET.
  MET phosphorylates GAB1.
  GAB1 activates PIK3R2 group (PIK3R2, PIK3R1, PIK3R3, PIK3CD, PIK3CA, PIK3CB) and CRKL/CRK.
  PIK3R2 group activates CDC42.
  CDC42 activates WASL.
  WASL activates ACTR2 group (ACTR2, ACTR3B, ACTR3, ARPC5, ARPC5L, ARPC4, ARPC3, ARPC1A, ARPC1B, ARPC2).
  ACTR2 group activates ACTB/ACTG1/137482130 [ACTB_G1].
  CRKL/CRK activates DOCK1.
  SRC activates CTTN/137473530 [CTTN] and PTK2.
  CTTN/137473530 [CTTN] activates DNM3/DNM1/DNM2.
  PTK2 activates BCAR1.
  BCAR1 phosphorylates 137484828 [PXN].
  137484828 [PXN] activates ACTB/ACTG1/137482130 [ACTB_G1].
  FN1 activates ITGA5/ITGB1.
  ITGA5/ITGB1 activates ILK.
  ILK phosphorylates 137484828 [PXN].
  RHOG/137482739 [RHOG] activates ELMO1/ELMO2/ELMO3.
  ELMO1/ELMO2/ELMO3 activates DOCK1.
  RHOA activates ACTB/ACTG1/137482130 [ACTB_G1].
  VCL activates ACTB/ACTG1/137482130 [ACTB_G1].

Genes:
  PIK3CD (137461767): phosphatidylinositol-4,5-bisphosphate 3-kinase catalytic subunit alpha/beta/delta [K00922; EC 2.7.1.153]
  PIK3CA (137479776): phosphatidylinositol-4,5-bisphosphate 3-kinase catalytic subunit alpha/beta/delta [K00922; EC 2.7.1.153]
  PIK3CB (137480242): phosphatidylinositol-4,5-bisphosphate 3-kinase catalytic subunit alpha/beta/delta [K00922; EC 2.7.1.153]
  DNM3 (137479064): dynamin 1/3 [K01528; EC 3.6.5.5]
  DNM1 (137486244): dynamin 1/3 [K01528; EC 3.6.5.5]
  CTNNB1 (137482302): catenin beta 1 [K02105]
  PIK3R2 (137463108): phosphoinositide-3-kinase regulatory subunit alpha/beta/delta [K02649]
  PIK3R1 (137464681): phosphoinositide-3-kinase regulatory subunit alpha/beta/delta [K02649]
  PIK3R3 (137478635): phosphoinositide-3-kinase regulatory subunit alpha/beta/delta [K02649]
  CDC42 (137461970): cell division control protein 42 [K04393]
  CRKL (137484891): C-crk adapter molecule crk [K04438]
  CRK (137485717): C-crk adapter molecule crk [K04438]
  RHOA (137480620): Ras homolog gene family, member A [K04513]
  CLTB (137483189): clathrin light chain B [K04645]
  CLTCL1 (137484763): clathrin heavy chain [K04646]
  CLTC (137485879): clathrin heavy chain [K04646]
  CBL (137462159): E3 ubiquitin-protein ligase CBL [K04707; EC 2.3.2.27]
  MET (137473863): proto-oncogene tyrosine-protein kinase Met [K05099; EC 2.7.10.1]
  137481492: cadherin 1, type 1, E-cadherin [K05689]
  CTNNA2 (137473206): catenin alpha [K05691]
  CTNNA3 (137477703): catenin alpha [K05691]
  CTNNA1 (137482876): catenin alpha [K05691]
  137482130: actin beta/gamma 1 [K05692]
  ACTB (137483778): actin beta/gamma 1 [K05692]
  ACTG1 (137485415): actin beta/gamma 1 [K05692]
  VCL (137478512): vinculin [K05700]
  SRC (137484023): tyrosine-protein kinase Src [K05704; EC 2.7.10.2]
  FN1 (137477456): fibronectin 1 [K05717]
  ITGB1 (137462664): integrin beta 1 [K05719]
  PTK2 (137468327): focal adhesion kinase 1 [K05725; EC 2.7.10.2]
  BCAR1 (137481254): breast cancer anti-estrogen resistance 1 [K05726]
  ARPC5 (137479203): actin related protein 2/3 complex, subunit 5 [K05754]
  ARPC5L (137486024): actin related protein 2/3 complex, subunit 5 [K05754]
  ARPC4 (137480750): actin related protein 2/3 complex, subunit 4 [K05755]
  ARPC3 (137484553): actin related protein 2/3 complex, subunit 3 [K05756]
  ARPC1A (137483792): actin related protein 2/3 complex, subunit 1A/1B [K05757]
  ARPC1B (137483793): actin related protein 2/3 complex, subunit 1A/1B [K05757]
  ARPC2 (137476999): actin related protein 2/3 complex, subunit 2 [K05758]
  137484828: paxillin [K05760]
  137473530: cortactin [K06106]
  CTTN (137476150): cortactin [K06106]
  ILK (137467517): integrin-linked kinase [K06272; EC 2.7.11.1]
  CAV1 (137473864): caveolin 1 [K06278]
  SHC1 (137463491): SHC-transforming protein 1 [K06279]
  ITGA5 (137486612): integrin alpha 5 [K06484]
  RHOG (137468082): Ras homolog gene family, member G [K07863]
  137482739: Ras homolog gene family, member G [K07863]
  GAB1 (137472691): GRB2-associated-binding protein 1 [K09593]
  ELMO1 (137481840): engulfment and cell motility protein 1 [K12366]
  CAV2 (137473866): caveolin 2 [K12958]
  CAV3 (137480406): caveolin 3 [K12959]
  DOCK1 (137478422): dedicator of cytokinesis protein 1 [K13708]
  ACTR2 (137471809): actin-related protein 2 [K17260]
  SHC2 (137462949): SHC-transforming protein 2 [K17447]
  SHC3 (137465256): SHC-transforming protein 3 [K17448]
  SHC4 (137481922): SHC-transforming protein 4 [K17449]
  ACTR3B (137463616): actin-related protein 3 [K18584]
  ACTR3 (137476856): actin-related protein 3 [K18584]
  ELMO2 (137484076): engulfment and cell motility protein 2 [K18985]
  ELMO3 (137481296): engulfment and cell motility protein 3 [K19241]
  DNM2 (137467345): dynamin 2 [K23484; EC 3.6.5.5]
  WASL (137473828): neural Wiskott-Aldrich syndrome protein [K23612]
